# RNA degradation - Micromonospora terminaliae
KEGG pathway mtem03018
Organism: Micromonospora terminaliae (Prokaryotes > Bacteria > Actinomycetota > Micromonospora)
Projected from a reference pathway through KEGG orthologs, so not all of it need apply to this organism.
Class: Genetic Information Processing > Folding, sorting and degradation

## Genes
- GCE86_19110: Rne/Rng family ribonuclease [K08300; EC 3.1.26.12]
- GCE86_29935: phosphopyruvate hydratase [K01689; EC 4.2.1.11]
- GCE86_01565: polyribonucleotide nucleotidyltransferase [K00962; EC 2.7.7.8]
- GCE86_13140: DEAD/DEAH box helicase [K05592; EC 5.6.2.7]
- GCE86_04580: RecQ family ATP-dependent DNA helicase [K03654; EC 5.6.2.4]
- recQ (GCE86_16030): DNA helicase RecQ [K03654; EC 5.6.2.4]
- GCE86_22515: RecQ family ATP-dependent DNA helicase [K03654; EC 5.6.2.4]
- GCE86_11570: transcription termination factor Rho [K03628]
- GCE86_20370: transcription termination factor Rho [K03628]
- rny (GCE86_01880): ribonuclease Y [K18682; EC 3.1.-.-]
- GCE86_01655: RNase J family beta-CASP ribonuclease [K12574; EC 3.1.-.-]
- GCE86_08695: Hsp70 family protein [K04043]
- dnaK (GCE86_26300): molecular chaperone DnaK [K04043]
- groL (GCE86_21710): chaperonin GroEL [K04077; EC 5.6.1.7]
- groL (GCE86_23350): chaperonin GroEL [K04077; EC 5.6.1.7]
- GCE86_00795: RNA degradosome polyphosphate kinase [K00937; EC 2.7.4.1]
- GCE86_25490: CCA tRNA nucleotidyltransferase [K00974; EC 2.7.7.72, 3.1.3.-, 3.1.4.-]
